Organism: Arenibacter troitsensis. Proteins placed by automatic annotation (unreviewed entries).

Member: glucuronate isomerase (EC 5.3.1.12). Genes: uxaC (SAMN03080602_00013, A0A1X7HUL6)
  D-glucuronate = D-fructuronate [RHEA:13049]
  aldehydo-D-galacturonate = keto-D-tagaturonate [RHEA:27702]
Member: mannonate dehydratase (EC 4.2.1.8). Genes: uxuA (SAMN03080602_00022, A0A1X7HVX6), uxuA (SAMN03080602_02623, A0A1X7K996), SAMN03080602_02958 (A0A1X7KJ72), SAMN03080602_02986 (A0A1X7KJL2), SAMN03080602_02990 (A0A1X7KJP9)
  D-mannonate = 2-dehydro-3-deoxy-D-gluconate + H2O [RHEA:20097]

Pathway: pentose and glucuronate interconversion (carbohydrate metabolism) in Arenibacter troitsensis.
